EMBL GEMs Mariniphaga anaerophila DSM 26910: Transport
Organism: Mariniphaga anaerophila DSM 26910
69 reactions and 42 genes.
The model file names no subsystems; reactions are grouped by the subsystem or pathway that their identifiers have in BiGG, VMH, KEGG or MetaCyc, so a group may be only a fragment of its pathway.

reaction | equation | compartment | EC | gene rule | PMID
L arabinitol transport via passive diffusion | L Arabinitol [extracellular space] ⇌ L Arabinitol [cytosol] | several | - | - | -
Adenosine transport in via proton symport | Adenosine [extracellular space] + H+ [extracellular space] → Adenosine [cytosol] + H+ [cytosol] | several | - | WP_073001889.1 | -
Agmatine/putrescine antiporter (periplasm) | Putrescine [cytosol] + Agmatine [periplasm] ⇌ Agmatine [cytosol] + Putrescine [periplasm] | several | - | WP_073001218.1 | -
L-arabinose transport via proton symport | L-Arabinose [extracellular space] + H+ [extracellular space] ⇌ L-Arabinose [cytosol] + H+ [cytosol] | several | - | WP_073000646.1 or WP_073001535.1 | -
L aspartate reversible transport via proton symport | L-Aspartate [extracellular space] + H+ [extracellular space] ⇌ L-Aspartate [cytosol] + H+ [cytosol] | several | - | WP_073002928.1 | -
Calcium efflux  via ABC system | ATP [cytosol] + Calcium [cytosol] + H2O [cytosol] → ADP [cytosol] + H+ [cytosol] + Phosphate [cytosol] + Calcium [extracellular space] | several | 3.6.3, 3.6.3.8 | WP_073003479.1 | -
Cadminum transport out via antiport | Cadmium [cytosol] + H+ [extracellular space] + Potassium [extracellular space] → H+ [cytosol] + Potassium [cytosol] + Cadmium [extracellular space] | several | - | WP_083570714.1 | -
Choline sulfate transport in via ABC system | ATP [cytosol] + H2O [cytosol] + Choline sulfate [extracellular space] → ADP [cytosol] + H+ [cytosol] + Phosphate [cytosol] + Choline sulfate [cytosol] | several | - | - | -
COAt | CoA [extracellular space] ⇌ CoA [cytosol] | several | - | - | -
Cobalt (Co+2) transport via diffusion (extracellular to cytoplasm) | Co2+ [cytosol] ⇌ Co2+ [extracellular space] | several | - | WP_073003209.1 | -
Copper export via ATPase | ATP [cytosol] + Cu2+ [cytosol] + H2O [cytosol] → ADP [cytosol] + H+ [cytosol] + Phosphate [cytosol] + Cu2+ [extracellular space] | several | 3.6.3.4 | WP_083570623.1 | -
Cys Gly transport in via symport | Cys-Gly [extracellular space] + H+ [extracellular space] → Cys-Gly [cytosol] + H+ [cytosol] | several | - | - | -
Cytidine transport in via proton symport | Cytidine [extracellular space] + H+ [extracellular space] → Cytidine [cytosol] + H+ [cytosol] | several | - | WP_073001889.1 | -
D-alanine transport via proton symport | D-Alanine [extracellular space] + H+ [extracellular space] ⇌ D-Alanine [cytosol] + H+ [cytosol] | several | - | WP_072998867.1 | -
Dodecanoate transport via proton symport | Dodecanoate (n-C12:0) [periplasm] + H+ [periplasm] → Dodecanoate (n-C12:0) [cytosol] + H+ [cytosol] | several | - | - | -
Dihydroxyacetone transport via facilitated diffusion | Dihydroxyacetone [extracellular space] ⇌ Dihydroxyacetone [cytosol] | several | - | - | -
D-serine transport via proton symport | H+ [extracellular space] + D-Serine [extracellular space] ⇌ H+ [cytosol] + D-Serine [cytosol] | several | - | WP_072998867.1 | -
Iron (II) transport via ABC system | ATP [cytosol] + H2O [cytosol] + Fe2+ [extracellular space] → ADP [cytosol] + Fe2+ [cytosol] + H+ [cytosol] + Phosphate [cytosol] | several | - | WP_072998569.1 | -
D-fructose transport in via proton symport (periplasm) | D-Fructose [periplasm] + H+ [periplasm] → D-Fructose [cytosol] + H+ [cytosol] | several | - | WP_073001535.1 | -
D galactose transport in via proton symport | D-Galactose [extracellular space] + H+ [extracellular space] → D-Galactose [cytosol] + H+ [cytosol] | several | - | WP_073001535.1 or WP_073001705.1 | -
Galactitol transport via PEP:Pyr PTS | Phosphoenolpyruvate [cytosol] + Galactitol [extracellular space] → Galactitol 1-phosphate [cytosol] + Pyruvate [cytosol] | several | - | - | -
D-galacturonate transport via proton symport, reversible | D-Galacturonate [extracellular space] + H+ [extracellular space] ⇌ D-Galacturonate [cytosol] + H+ [cytosol] | several | - | WP_073002845.1 | -
Glucomannan transport via ABC system | ATP [cytosol] + H2O [cytosol] + Glucomannan (n=4 repeat units, glc beta-1,4 man) [extracellular space] → ADP [cytosol] + H+ [cytosol] + Phosphate [cytosol] + Glucomannan (n=4 repeat units, glc beta-1,4 man) [cytosol] | several | - | - | -
Glucomannan transport via ABC system | ATP [cytosol] + H2O [cytosol] + Glucomannan (n=6 repeat units, glc beta-1,4 man) [extracellular space] → ADP [cytosol] + H+ [cytosol] + Phosphate [cytosol] + Glucomannan (n=6 repeat units, glc beta-1,4 man) [cytosol] | several | - | - | -
D gluconate transport via proton symport | H+ [extracellular space] + D Gluconate [extracellular space] → H+ [cytosol] + D Gluconate [cytosol] | several | - | WP_073002340.1 | -
D-gluconate transport via proton symport, reversible | D-Gluconate [extracellular space] + H+ [extracellular space] ⇌ D-Gluconate [cytosol] + H+ [cytosol] | several | - | - | -
D-glucuronate transport via proton symport, reversible | D-Glucuronate [extracellular space] + H+ [extracellular space] ⇌ D-Glucuronate [cytosol] + H+ [cytosol] | several | - | WP_073002845.1 | -
Glucan transport via ATP transporter | ATP [cytosol] + H2O [cytosol] + Beta-1,3/1,4-glucan (Barley, n=6, Glc beta1->3,4 Glc) [extracellular space] → ADP [cytosol] + H+ [cytosol] + Phosphate [cytosol] + Beta-1,3/1,4-glucan (Barley, n=6, Glc beta1->3,4 Glc) [cytosol] | several | - | - | -
Glucan transport via ATP transporter | ATP [cytosol] + H2O [cytosol] + Beta-1,3/1,4-glucan (Barley, n=4, Glc beta1->3,4 Glc) [extracellular space] → ADP [cytosol] + H+ [cytosol] + Phosphate [cytosol] + Beta-1,3/1,4-glucan (Barley, n=4, Glc beta1->3,4 Glc) [cytosol] | several | - | - | -
L glutamate transport via proton symport  reversible | L-Glutamate [extracellular space] + H+ [extracellular space] ⇌ L-Glutamate [cytosol] + H+ [cytosol] | several | - | WP_073002928.1 | -
Glycerol 3 phosphate transport in via proton symport | Glycerol 3-phosphate [extracellular space] + H+ [extracellular space] → Glycerol 3-phosphate [cytosol] + H+ [cytosol] | several | - | WP_073002864.1 | -
Glycine betaine transport via ABC system | ATP [cytosol] + H2O [cytosol] + Glycine betaine [extracellular space] → ADP [cytosol] + Glycine betaine [cytosol] + H+ [cytosol] + Phosphate [cytosol] | several | - | WP_073001121.1 and WP_073001122.1 and WP_073001124.1 | -
Glycine betaine transport via proton symport, reversible | Glycine betaine [extracellular space] + H+ [extracellular space] ⇌ Glycine betaine [cytosol] + H+ [cytosol] | several | - | - | -
Glycerol-3-phosphate : phosphate antiporter | Phosphate [cytosol] + Glycerol 3-phosphate [extracellular space] → Glycerol 3-phosphate [cytosol] + Phosphate [extracellular space] | several | - | WP_073002864.1 | -
Glycogen transport in | Glycogen [extracellular space] → Glycogen [cytosol] | several | - | - | -
Glycerol transport via uniport (facilitated diffusion) | Glycerol [extracellular space] → Glycerol [cytosol] | several | - | WP_073000423.1 | -
Hexadecanoate transport via proton symport | H+ [periplasm] + Hexadecanoate (n-C16:0) [periplasm] → H+ [cytosol] + Hexadecanoate (n-C16:0) [cytosol] | several | - | WP_072999097.1 | -
L histidine reversible transport via proton symport | H+ [extracellular space] + L-Histidine [extracellular space] ⇌ H+ [cytosol] + L-Histidine [cytosol] | several | - | WP_073000470.1 | -
Inositol transport in via proton symport | H+ [extracellular space] + Myo-Inositol [extracellular space] ⇌ H+ [cytosol] + Myo-Inositol [cytosol] | several | - | - | -
Laminoribiose transport via ABC-transporter | ATP [cytosol] + H2O [cytosol] + Laminaribiose [extracellular space] → ADP [cytosol] + H+ [cytosol] + Phosphate [cytosol] + Laminaribiose [cytosol] | several | - | - | -
Malate HNa lactate antiporter | L-Lactate [cytosol] + Sodium [cytosol] + 2 H+ [extracellular space] + L-Malate [extracellular space] → 2 H+ [cytosol] + L-Malate [cytosol] + L-Lactate [extracellular space] + Sodium [extracellular space] | several | - | WP_072999557.1 | -
Maltose transport via ABC system | ATP [cytosol] + H2O [cytosol] + Maltose [extracellular space] → ADP [cytosol] + H+ [cytosol] + Maltose [cytosol] + Phosphate [cytosol] | several | 3.6.3.19 | - | -
Mannotetraose transport via ABC transporter | ATP [cytosol] + H2O [cytosol] + Mannotetraose [extracellular space] → ADP [cytosol] + H+ [cytosol] + Phosphate [cytosol] + Mannotetraose [cytosol] | several | - | - | -
Magnesium transport via ABC system | ATP [cytosol] + H2O [cytosol] + Magnesium [extracellular space] → ADP [cytosol] + H+ [cytosol] + Magnesium [cytosol] + Phosphate [cytosol] | several | 3.6.3.2 | WP_073003303.1 | -
Magnesium transport in/out via permease (no H+) | Magnesium [extracellular space] → Magnesium [cytosol] | several | - | WP_073003209.1 or WP_073003474.1 | -
Manganese transport via ABC system | ATP [cytosol] + H2O [cytosol] + Mn2+ [extracellular space] → ADP [cytosol] + H+ [cytosol] + Mn2+ [cytosol] + Phosphate [cytosol] | several | 3.6.3.35 | WP_073003391.1 and WP_073003416.1 and WP_083570863.1 | -
Mannitol transport via PEP:Pyr PTS | Phosphoenolpyruvate [cytosol] + D-Mannitol [extracellular space] → D-Mannitol 1-phosphate [cytosol] + Pyruvate [cytosol] | several | - | - | -
Manganese transport in via proton symport | H+ [extracellular space] + Mn2+ [extracellular space] → H+ [cytosol] + Mn2+ [cytosol] | several | - | WP_072998233.1 or WP_072999650.1 | -
Ammonia ireversible transport (periplasm) | H+ [periplasm] + Ammonium [periplasm] → H+ [cytosol] + Ammonium [cytosol] | several | - | WP_073001325.1 | -
Nickel transport via ABC system | ATP [cytosol] + H2O [cytosol] + Nickel [extracellular space] → ADP [cytosol] + H+ [cytosol] + Nickel [cytosol] + Phosphate [cytosol] | several | 3.6.3.24 | - | -
O-antigen unit (O5) translocase | H+ [periplasm] + Undecaprenyl diphosphate galactose-rhamnose-mannose-abequose-acetyl [cytosol] → H+ [cytosol] + Undecaprenyl diphosphate galactose-rhamnose-mannose-abequose-acetyl [periplasm] | several | - | - | -
O-antigen unit (O5) translocase | Undecaprenyl diphosphate galactose-rhamnose-mannose-abequose-acetyl [periplasm] → Undecaprenyl diphosphate galactose-rhamnose-mannose-abequose-acetyl [extracellular space] | several | - | - | -
Octadecanoate transport via proton symport | H+ [periplasm] + Octadecanoate (n-C18:0) [periplasm] → H+ [cytosol] + Octadecanoate (n-C18:0) [cytosol] | several | - | - | -
Pdima translocase | Phthiocerol dimycocerosate A (Mtb) [cytosol] → Phthiocerol dimycocerosate A (Mtb) [extracellular space] | several | - | - | -
Inorganic diphosphatase (sodium translocation) | H2O [cytosol] + Sodium [cytosol] + Diphosphate [cytosol] → H+ [cytosol] + 2 Phosphate [cytosol] + Sodium [extracellular space] | several | - | WP_072998347.1 | -
L-proline transport via ABC system | ATP [cytosol] + H2O [cytosol] + L-Proline [extracellular space] → ADP [cytosol] + H+ [cytosol] + Phosphate [cytosol] + L-Proline [cytosol] | several | - | WP_073001121.1 and WP_073001122.1 and WP_073001124.1 | -
Raffinose transport in via proton symport | H+ [extracellular space] + Raffinose [extracellular space] → H+ [cytosol] + Raffinose [cytosol] | several | - | - | -
Ferredoxin:NAD oxidoreductase ( 2 protons traslocation) | 3 H+ [cytosol] + NAD+ [cytosol] + Ferredoxin (reduced form 4:2) [cytosol] → NADH [cytosol] + 2 H+ [extracellular space] + Ferredoxin (oxidized form 4:2) [cytosol] | several | - | WP_072999236.1 and WP_073001553.1 and WP_073001555.1 and WP_073001558.1 and WP_073001560.1 and WP_073001562.1 | -
Sulfate transport in via proton symport | H+ [extracellular space] + Sulfate [extracellular space] → H+ [cytosol] + Sulfate [cytosol] | several | - | WP_073000167.1 | -
Sulfur diffusion | Sulfur [extracellular space] ⇌ Sulfur [cytosol] | several | - | none (spontaneous) | -
Taurine transport via ABC system | ATP [cytosol] + H2O [cytosol] + Taurine [extracellular space] → ADP [cytosol] + H+ [cytosol] + Phosphate [cytosol] + Taurine [cytosol] | several | 3.6.3.36 | WP_073003277.1 and WP_073003278.1 and WP_083570845.1 | -
Thymidine transport in via proton symport | H+ [extracellular space] + Thymidine [extracellular space] → H+ [cytosol] + Thymidine [cytosol] | several | - | WP_073001889.1 | -
Tetradecanoate transport via proton symport | H+ [periplasm] + Tetradecanoate (n-C14:0) [periplasm] → H+ [cytosol] + Tetradecanoate (n-C14:0) [cytosol] | several | - | - | -
Xylotriose ABC transport | ATP [cytosol] + H2O [cytosol] + Xylotriose [extracellular space] → ADP [cytosol] + H+ [cytosol] + Phosphate [cytosol] + Xylotriose [cytosol] | several | - | - | -
Oligo-xylan ABC transport | ATP [cytosol] + H2O [cytosol] + Xylan (4 backbone units, 1 glcur side chain) [extracellular space] → ADP [cytosol] + H+ [cytosol] + Phosphate [cytosol] + Xylan (4 backbone units, 1 glcur side chain) [cytosol] | several | - | - | -
Xylobiose ABC transport | ATP [cytosol] + H2O [cytosol] + Xylobiose [extracellular space] → ADP [cytosol] + H+ [cytosol] + Phosphate [cytosol] + Xylobiose [cytosol] | several | - | - | -
D-xylose transport in via proton symport | H+ [extracellular space] + D-Xylose [extracellular space] → H+ [cytosol] + D-Xylose [cytosol] | several | - | WP_073001512.1 or WP_073001535.1 | -
Zinc transport out via antiport | Zinc [cytosol] + H+ [extracellular space] + Potassium [extracellular space] → H+ [cytosol] + Potassium [cytosol] + Zinc [extracellular space] | several | - | WP_083570714.1 | -
Zinc transport via ABC system | ATP [cytosol] + H2O [cytosol] + Zinc [extracellular space] → ADP [cytosol] + H+ [cytosol] + Phosphate [cytosol] + Zinc [cytosol] | several | 3.6.3.5 | WP_073003391.1 and WP_073003416.1 and WP_083570863.1 | -

Genes: WP_073001889.1, WP_073001218.1, WP_073000646.1, WP_073001535.1, WP_073002928.1, WP_073003479.1, WP_083570714.1, WP_073003209.1, WP_083570623.1, WP_072998867.1, WP_072998569.1, WP_073001705.1, WP_073002845.1, WP_073002340.1, WP_073002864.1, WP_073001121.1, WP_073001122.1, WP_073001124.1, WP_073000423.1, WP_072999097.1, WP_073000470.1, WP_072999557.1, WP_073003303.1, WP_073003474.1, WP_073003391.1, WP_073003416.1, WP_083570863.1, WP_072998233.1, WP_072999650.1, WP_073001325.1, WP_072998347.1, WP_072999236.1, WP_073001553.1, WP_073001555.1, WP_073001558.1, WP_073001560.1, WP_073001562.1, WP_073000167.1, WP_073003277.1, WP_073003278.1, WP_083570845.1, WP_073001512.1